Organism: Halobacterium salinarum NRC-1. Proteins placed by automatic annotation (unreviewed entries).

Sub-pathway: L-homoserine from L-aspartate
Step 1 of 3: aspartate kinase (EC 2.7.2.4). Genes: lysC (VNG_2374G, Q9HMV1)
  L-aspartate + ATP = 4-phospho-L-aspartate + ADP [RHEA:23776]

Not placed at a step:
Other members. Genes: hom (VNG_2650G, Q9HM88)

Pathway: L-methionine biosynthesis via de novo pathway (amino-acid biosynthesis) in Halobacterium salinarum NRC-1.
